Organism: Glycine max
Source: MapMan bin assignment (MapMan store resource 533)

Helicase activities (15):
LOC100817761, LOC100811503, LOC100809559, LOC100815345, LOC100785358, LOC100780515, LOC100791029, LOC100816176, LOC100806467, LOC100804199, LOC100784306, LOC100808957, LOC100799082, LOC100796232, LOC100782527

Factor (2):
- LOC100790542 (gem-associated protein 2)
- LOC100809164 (gem-associated protein 2)

Intron-Lariat (ILS) complex (11):
glyma.10g010900, glyma.18g031900, LOC100778522, LOC100781621, LOC100783256, LOC100795566, LOC100803160, LOC100804842, LOC100807162, LOC100817506, LOC100819776

MapMan bin: RNA processing > pre-RNA splicing > spliceosome assembly and disassembly
Identifier: 16.1.5
Parent bin: RNA processing > pre-RNA splicing
Child terms with annotated genes: RNA processing > pre-RNA splicing > spliceosome assembly and disassembly > RNA helicase activities (15); RNA processing > pre-RNA splicing > spliceosome assembly and disassembly > assembly factor (GEMIN2) (2); RNA processing > pre-RNA splicing > spliceosome assembly and disassembly > Intron-Lariat Spliceosome (ILS) complex (11)
